Glycine biosynthesis in Helicobacter mehlei

Class: Amino-acid biosynthesis. Proteins placed by automatic annotation (unreviewed entries).

Sub-pathway: glycine from L-serine
Step 1 of 1: glycine hydroxymethyltransferase (EC 2.1.2.1). Genes: glyA (FNE76_01570, A0A553V2I5)
  (6R)-5,10-methylene-5,6,7,8-tetrahydrofolate + glycine + H2O = (6S)-5,6,7,8-tetrahydrofolate + L-serine [RHEA:15481]
